Pathway: Starch and sucrose metabolism - Carboxydocella thermautotrophica
KEGG pathway cthm00500
Organism: Carboxydocella thermautotrophica (Prokaryotes > Bacteria > Clostridia > Carboxydocella)
Projected from a reference pathway through KEGG orthologs, so not all of it need apply to this organism.
Only part of this genome's gene assignments is listed here.
Class: Metabolism > Carbohydrate metabolism

Glycogen biosynthesis, glucose-1P => glycogen/starch (module M00854, complete in this genome)
1) D-Glucose 1-phosphate => UDP-glucose. UTP + D-Glucose 1-phosphate <=> Diphosphate + UDP-glucose (R00289, EC 2.7.7.9). Catalysed by UTP--glucose-1-phosphate uridylyltransferase: CFE_0748.
2) UDP-glucose => Amylose. UDP-glucose + Amylose <=> UDP + Amylose (R00292, EC 2.4.1.11). Catalysed by glycogen synthase: CFE_1108.
3) From the substrate of step 1: D-Glucose 1-phosphate => ADP-glucose. Reaction R00948.
4) ADP-glucose => Amylose. ADP-glucose + Amylose <=> ADP + Amylose (R02421, EC 2.4.1.21). Catalysed by starch synthase: CFE_0228.
5) Amylose => Starch. Reaction R02110.

Further reactions
* D-Glucose => D-Glucose 6-phosphate. ATP + D-Glucose <=> ADP + D-Glucose 6-phosphate (R00299, EC 2.7.1.2). Catalysed by glucokinase: CFE_0535.
* alpha,alpha-Trehalose => D-Glucose + beta-D-Glucose 1-phosphate. alpha,alpha-Trehalose + Orthophosphate <=> D-Glucose + beta-D-Glucose 1-phosphate (R02727, EC 2.4.1.64). Catalysed by alpha,alpha-trehalose phosphorylase: CFE_0368.
* beta-D-Glucose 1-phosphate <=> D-Glucose 6-phosphate (R11310, EC 5.4.2.6). Catalysed by beta-phosphoglucomutase: CFE_0368.
* D-Glucose 6-phosphate <=> D-Fructose 6-phosphate (R00771, EC 5.3.1.9). Catalysed by glucose-6-phosphate isomerase: CFE_1184.
* UDP-glucose + D-Glucose 6-phosphate => alpha,alpha'-Trehalose 6-phosphate. UDP-glucose + alpha-D-Glucose 6-phosphate <=> UDP + alpha,alpha'-Trehalose 6-phosphate (R02737, EC 2.4.1.15). Catalysed by trehalose 6-phosphate synthase/phosphatase: CFE_1111.
* alpha,alpha'-Trehalose 6-phosphate => alpha,alpha-Trehalose. alpha,alpha'-Trehalose 6-phosphate + H2O <=> alpha,alpha-Trehalose + Orthophosphate (R02778, EC 3.1.3.12). Catalysed by trehalose 6-phosphate phosphatase: CFE_1112; trehalose 6-phosphate synthase/phosphatase: CFE_1111.
* Cellobiose => 6-Phospho-beta-D-glucosyl-(1,4)-D-glucose. Protein N(pi)-phospho-L-histidine + Cellobiose <=> Protein histidine + 6-Phospho-beta-D-glucosyl-(1,4)-D-glucose (R11172, EC 2.7.1.205). Catalysed by cellobiose PTS system EIIB component: CFE_1140; cellobiose PTS system EIIC component: CFE_1141.
* Starch => D-Glucose. Starch + H2O <=> D-Glucose + Starch (R01790, EC 3.2.1.3). Catalysed by glucoamylase: CFE_0532.
* Dextrin => D-Glucose. Dextrin + H2O <=> D-Glucose + Dextrin (R01791, EC 3.2.1.10, 3.2.1.3). Catalysed by glucoamylase: CFE_0532; oligo-1,6-glucosidase: CFE_0365.
* Sucrose => D-Glucose + D-Fructose. Sucrose + H2O <=> D-Fructose + D-Glucose (R00801, EC 3.2.1.10). Catalysed by oligo-1,6-glucosidase: CFE_0365.
* D-Fructose => D-Fructose 6-phosphate. ATP + D-Fructose <=> ADP + D-Fructose 6-phosphate (R00760, EC 2.7.1.4). Catalysed by fructokinase: CFE_0367.
* Isomaltose => D-Glucose. Isomaltose + H2O <=> alpha-D-Glucose + D-Glucose (R01718, EC 3.2.1.10). Catalysed by oligo-1,6-glucosidase: CFE_0365.

Modules complete in this genome
* Glycogen biosynthesis, glucose-1P => glycogen/starch (M00854)
